D-alanine biosynthesis in Actinomadura macrotermitis

Class: Amino-acid biosynthesis. Proteins placed by automatic annotation (unreviewed entries).

Sub-pathway: D-alanine from L-alanine
Step 1 of 1: alanine racemase (EC 5.1.1.1). Genes: alr (ACRB68_56640, A0A7K0C2A8)
  L-alanine = D-alanine [RHEA:20249]
